Glycolysis in Polaromonas vacuolata

Class: Carbohydrate degradation. Proteins placed by automatic annotation (unreviewed entries).

Sub-pathway: D-glyceraldehyde 3-phosphate and glycerone phosphate from D-glucose
Step 2 of 4: glucose-6-phosphate isomerase (EC 5.3.1.9). Genes: pgi (HC248_02953, A0A6H2HCV0)
  alpha-D-glucose 6-phosphate = beta-D-fructose 6-phosphate [RHEA:11816]
Step 4 of 4: fructose-bisphosphate aldolase (EC 4.1.2.13). Genes: cbbA (HC248_03430, A0A6H2HE64)
  beta-D-fructose 1,6-bisphosphate = D-glyceraldehyde 3-phosphate + dihydroxyacetone phosphate [RHEA:14729]

Sub-pathway: D-glyceraldehyde 3-phosphate from glycerone phosphate
Step 1 of 1: triose-phosphate isomerase (EC 5.3.1.1). Genes: tpiA (HC248_02342, A0A6H2HB32)
  D-glyceraldehyde 3-phosphate = dihydroxyacetone phosphate [RHEA:18585]

Sub-pathway: pyruvate from D-glyceraldehyde 3-phosphate
Step 2 of 5: phosphoglycerate kinase (EC 2.7.2.3). Genes: pgk (HC248_03435, A0A6H2HE04)
  (2R)-3-phosphoglycerate + ATP = (2R)-3-phospho-glyceroyl phosphate + ADP [RHEA:14801]
Step 3 of 5: phosphoglycerate mutase (2,3-diphosphoglycerate-dependent) (EC 5.4.2.11); phosphoglycerate mutase (2,3-diphosphoglycerate-independent) (EC 5.4.2.12). Genes: gpmA_2 (HC248_00571, A0A6H2H662)
  (2R)-2-phosphoglycerate = (2R)-3-phosphoglycerate [RHEA:15901]
Step 4 of 5: phosphopyruvate hydratase (EC 4.2.1.11). Genes: eno (HC248_02037, A0A6H2HAD2)
  (2R)-2-phosphoglycerate = phosphoenolpyruvate + H2O [RHEA:10164]
Step 5 of 5: pyruvate kinase (EC 2.7.1.40). Genes: pykA (HC248_03434, A0A6H2HEB8)
  pyruvate + ATP = phosphoenolpyruvate + ADP + H(+) [RHEA:18157]
